Organism: Pleurocapsa PCC 7327, genome GCF_000317025.1 (Cyanobacteriota); 18 of 23 orthologous groups of one pathway present.

- AroGA, 3-deoxy-D-arabino-heptulosonate 7-phosphate (DAHP) synthase (COG2876; EC 2.5.1.54): PLE7327_RS07445 (WP_254658115.1, 348 aa), PLE7327_RS10570 (WP_015143823.1, 283 aa)
- AroG1, 3-deoxy-D-arabino-heptulosonate 7-phosphate (DAHP) synthase (COG0722; EC 2.5.1.54): PLE7327_RS13495 (WP_015144367.1, 358 aa)
- AroB, 3-dehydroquinate synthetase (COG0337; EC 4.2.3.4): PLE7327_RS00395 (WP_015141878.1, 371 aa)
- AroQ, 3-dehydroquinate dehydratase (COG0757; EC 4.2.1.10): PLE7327_RS12530 (WP_015144195.1, 157 aa)
- AroE, Shikimate 5-dehydrogenase (COG0169; EC 1.1.1.25): PLE7327_RS15200 (WP_015144697.1, 288 aa)
- AroK, Shikimate kinase (COG0703; EC 2.7.1.71): PLE7327_RS06910 (WP_015143138.1, 185 aa)
- AroA, 5-enolpyruvylshikimate-3-phosphate synthase (COG0128; EC 2.5.1.19): PLE7327_RS03725 (WP_015142524.1, 449 aa)
- AroC, Chorismate synthase (COG0082; EC 4.2.3.5): PLE7327_RS14635 (WP_015144587.1, 374 aa)
- AroH, Chorismate mutase AroH (COG4401; EC 5.4.99.5): PLE7327_RS06025 (WP_254658104.1, 168 aa)
- PheA2, Prephenate dehydratase (COG0077; EC 4.2.1.51): PLE7327_RS22125 (WP_015145988.1, 282 aa)
- TyrA, Prephenate dehydrogenase (COG0287; EC 1.3.1.12): PLE7327_RS03430 (WP_015142467.1, 306 aa)
- TrpE, Anthranilate/para-aminobenzoate synthases component I (COG0147): PLE7327_RS13460 (WP_015144360.1, 467 aa), PLE7327_RS20810 (WP_015145739.1, 506 aa)
- PabA, Anthranilate/para-aminobenzoate synthase component II (glutamine amidotransferase) (COG0512): PLE7327_RS07120 (WP_015143178.1, 196 aa)
- TrpD, Anthranilate phosphoribosyltransferase glycosyltransferase domain (COG0547; EC 2.4.2.18): PLE7327_RS03995 (WP_015142579.1, 356 aa), PLE7327_RS18455 (WP_015145295.1, 347 aa)
- TrpF, Phosphoribosylanthranilate isomerase (COG0135; EC 5.3.1.24): PLE7327_RS07735 (WP_015143298.1, 211 aa)
- TrpC, Indole-3-glycerol phosphate synthase (COG0134; EC 4.1.1.48): PLE7327_RS17540 (WP_015145139.1, 294 aa)
- TrpA, Tryptophan synthase alpha chain (COG0159; EC 4.2.1.20): PLE7327_RS16150 (WP_015144872.1, 264 aa)
- TrpB, Tryptophan synthase beta chain (COG0133; EC 4.2.1.20): PLE7327_RS03920 (WP_254658081.1, 458 aa)
Not found in this genome: AroG2 (COG3200), AroD (COG0710), AroK2 (COG1685), PheA (COG1605), TrpB2 (COG1350)

Pathway or system: Aromatic amino acid biosynthesis.
